Urate degradation in Dothistroma septosporum NZE10

Class: Purine metabolism. Proteins placed by automatic annotation (unreviewed entries).

Sub-pathway: (S)-allantoin from urate
Step 1 of 3: factor independent urate hydroxylase (EC 1.7.3.3). Genes: DOTSEDRAFT_46232 (N1PI04)
  urate + O2 + H2O = 5-hydroxyisourate + H2O2 [RHEA:21368]
